AGORA2 Lachnospiraceae nov ERR1022481: Valine, leucine, and isoleucine metabolism
Organism: Lachnospiraceae nov ERR1022481
19 reactions and 10 genes.
Reactions are grouped by the subsystem they have in other AGORA2 strains.

- (R)-2,3-Dihydroxy-3-methylpentanoate + NADP+ ⇌ (R)-3-Hydroxy-3-methyl-2-oxopentanoate + H+ + NADPH in the cytoplasm. (R)-2,3-Dihydroxy-3-methylpentanoate:NADP+ oxidoreductase (EC 1.1.1.86), encoded by ERR1022481.contigs.RAST.CDS.3157.
- (S)-2-Aceto-2-hydroxybutanoate ⇌ (R)-3-Hydroxy-3-methyl-2-oxopentanoate in the cytoplasm. (S)-2-Aceto-2-hydroxybutanoate isomerase (EC 1.1.1.86, 5.4.99.3), encoded by ERR1022481.contigs.RAST.CDS.3157.
- (R)-2,3-Dihydroxy-3-methylbutanoate → 3-methyl-2-oxobutanoate + H2O in the cytoplasm. dihydroxy-acid dehydratase (2,3-dihydroxy-3-methylbutanoate) (EC 4.2.1.9), encoded by ERR1022481.contigs.RAST.CDS.2802 or ERR1022481.contigs.RAST.CDS.1928.
- 3-Carboxy-3-hydroxy-4-methylpentanoate + CoA + H+ ⇌ 3-methyl-2-oxobutanoate + Acetyl-CoA + H2O in the cytoplasm. 3-methyl-2-oxobutanoate synthase (EC 2.3.3.13, 4.1.3.12), encoded by ERR1022481.contigs.RAST.CDS.974.
- 2-Oxoglutarate + L-valine ⇌ 3-methyl-2-oxobutanoate + L-glutamate in the cytoplasm. Valine Transaminase (EC 2.6.1.42, 2.6.1.6), encoded by ERR1022481.contigs.RAST.CDS.972.
- 2-Oxoglutarate + L-isoleucine ⇌ 3-methyl-2-oxopentanoate + L-glutamate in the cytoplasm. Isoleucine Transaminase (EC 2.6.1.42), encoded by ERR1022481.contigs.RAST.CDS.972.
- 3-methyl-2-oxopentanoate + CoA + NAD+ → 2-methylbutanoyl-CoA(4-) + CO2 + NADH in the cytoplasm. 2-oxoisovalerate dehydrogenase (acylating; 3-methyl-2-oxopentanoate) (EC 1.2.1.25), no gene assigned.
- 2-Oxoglutarate + L-leucine ⇌ 4-methyl-2-oxopentanoate + L-glutamate in the cytoplasm. Leucine Transaminase (EC 2.6.1.42, 2.6.1.6, 2.6.1.67), encoded by ERR1022481.contigs.RAST.CDS.972.
- 4-methyl-2-oxopentanoate + CoA + NAD+ ⇌ CO2 + Isovaleryl-CoA + NADH in the cytoplasm. 2-oxoisovalerate dehydrogenase (acylating; 4-methyl-2-oxopentaoate) (EC 1.2.1.25), no gene assigned.
- (R)-2,3-Dihydroxy-3-methylpentanoate → 3-methyl-2-oxopentanoate + H2O in the cytoplasm. Dihydroxy-acid dehydratase (2,3-dihydroxy-3-methylpentanoate) (EC 4.2.1.9), encoded by ERR1022481.contigs.RAST.CDS.2802 or ERR1022481.contigs.RAST.CDS.1928.
- 3-Carboxy-2-hydroxy-4-methylpentanoate + NAD+ ⇌ 3-Carboxy-4-methyl-2-oxopentanoate + H+ + NADH in the cytoplasm. 3-isopropylmalate dehydrogenase (EC 1.1.1.85), encoded by ERR1022481.contigs.RAST.CDS.1927.
- 3-Carboxy-2-hydroxy-4-methylpentanoate ⇌ 2-Isopropylmaleate + H2O in the cytoplasm. 3-isopropylmalate dehydratase (EC 4.2.1.33), encoded by ERR1022481.contigs.RAST.CDS.2290 or ERR1022481.contigs.RAST.CDS.2291 or (ERR1022481.contigs.RAST.CDS.2291 and ERR1022481.contigs.RAST.CDS.2290).
- 2-Isopropylmaleate + H2O ⇌ 3-Carboxy-3-hydroxy-4-methylpentanoate in the cytoplasm. 2-isopropylmalate hydratase (EC 4.2.1.33), encoded by ERR1022481.contigs.RAST.CDS.2290 or ERR1022481.contigs.RAST.CDS.2291 or (ERR1022481.contigs.RAST.CDS.2291 and ERR1022481.contigs.RAST.CDS.2290).
- (R)-2,3-Dihydroxy-3-methylbutanoate + NADP+ ⇌ (S)-2-Acetolactate + H+ + NADPH in the cytoplasm. ketol-acid reductoisomerase (2,3-dihydroxy-3-methylbutanoate) (EC 1.1.1.86), encoded by ERR1022481.contigs.RAST.CDS.3157.
- (S)-2-Acetolactate + Thiamine diphosphate ⇌ Hydroxy ethyl Thiamin diphosphate + Pyruvate in the cytoplasm. 2-Acetolactate pyruvate-lyase (carboxylating) (EC 2.2.1.6), encoded by ERR1022481.contigs.RAST.CDS.3156 and ERR1022481.contigs.RAST.CDS.1929.
- 2-Oxobutanoate + Hydroxy ethyl Thiamin diphosphate ⇌ (S)-2-Aceto-2-hydroxybutanoate + Thiamine diphosphate in the cytoplasm. (S)-2-Aceto-2-hydroxybutanoate pyruvate-lyase (carboxylating) (EC 2.2.1.6), encoded by ERR1022481.contigs.RAST.CDS.3156 and ERR1022481.contigs.RAST.CDS.1929.
- H+ + Pyruvate + Thiamine diphosphate → CO2 + Hydroxy ethyl Thiamin diphosphate in the cytoplasm. pyruvatethiamin diphosphate acetaldehydetransferase (EC 2.2.1.6), encoded by ERR1022481.contigs.RAST.CDS.3156 and ERR1022481.contigs.RAST.CDS.1929.
- (S)-2-Acetolactate ⇌ 2-Oxo-3-hydroxyisovalerate in the cytoplasm. (S)-2-Acetolactate isomerase (EC 5.4.99.3, 1.1.1.86), encoded by ERR1022481.contigs.RAST.CDS.3157.
- (R)-2,3-Dihydroxy-3-methylbutanoate + NADP+ ⇌ 2-Oxo-3-hydroxyisovalerate + H+ + NADPH in the cytoplasm. ketol-acid reductoisomerase (2,3-dihydroxy-3-methylbutanoate) (EC 1.1.1.86), encoded by ERR1022481.contigs.RAST.CDS.3157.